Organism: Massilia cellulosiltytica. Proteins placed by automatic annotation (unreviewed entries).

Sub-pathway: CTP from cytidine
Step 1 of 3: uridine/cytidine kinase (EC 2.7.1.48). Genes: udk (GPY61_24985, A0A7X3KAM1)
  uridine + ATP = UMP + ADP + H(+) [RHEA:16825]
  cytidine + ATP = CMP + ADP + H(+) [RHEA:24674]

Pathway: CTP biosynthesis via salvage pathway (pyrimidine metabolism) in Massilia cellulosiltytica.
